Glycolate biosynthesis in Sphingobium subterraneum

Class: Organic acid metabolism. Proteins placed by automatic annotation (unreviewed entries).

Sub-pathway: glycolate from 2-phosphoglycolate
Step 1 of 1: phosphoglycolate phosphatase (EC 3.1.3.18). Genes: FHS92_000058 (A0A841J202)
  2-phosphoglycolate + H2O = glycolate + phosphate [RHEA:14369]
